Organism: Rattus norvegicus (translated from human by orthology)

Regulation collected from pathway and interaction resources:
Signalling regulators without a cited paper, each activates [this gene product]: Inhbe [Wang]
Meis1 induces transcription of [this gene product] [ExTRI, NTNU.Curated; PMID 16631621]
Pbx1 induces transcription of [this gene product] [ExTRI, NTNU.Curated; PMID 16631621]

Target: Zic3
Identifier: A0A096MIX7